Cysteine biosynthesis in Arcticibacterium luteifluviistationis SM1504T

Genome GCF_003258705.1 (Bacteroidota); 6 of 8 orthologous groups present.

- CysN, Sulfate adenylyltransferase large subunit (COG2895; EC 2.7.7.4): DJ013_RS10620 (WP_111371789.1, 418 aa)
  sulfate + ATP + H(+) = adenosine 5'-phosphosulfate + diphosphate
- CysH, Phosphoadenylyl sulfate (PAPS) reductase (COG0175; EC 1.8.4.8): DJ013_RS10625 (WP_111371790.1, 303 aa), DJ013_RS10630 (WP_111371791.1, 224 aa)
  [thioredoxin]-disulfide + sulfite + adenosine 3',5'-bisphosphate + 2 H(+) = [thioredoxin]-dithiol + 3'-phosphoadenylyl sulfate
- CysJ, Sulfite reductase alpha subunit (flavoprotein) (COG0369; EC 1.8.1.2): DJ013_RS15780 (WP_162628211.1, 723 aa)
  hydrogen sulfide + 3 NADP(+) + 3 H2O = sulfite + 3 NADPH + 4 H(+)
- CysI, Sulfite reductase beta subunit (hemoprotein) (COG0155; EC 1.8.1.2): DJ013_RS10645 (WP_111371794.1, 694 aa)
  hydrogen sulfide + 3 NADP(+) + 3 H2O = sulfite + 3 NADPH + 4 H(+)
- CysE, Serine acetyltransferase (COG1045; EC 2.3.1.30): DJ013_RS07605 (WP_111371145.1, 194 aa), DJ013_RS07625 (WP_111371149.1, 188 aa), DJ013_RS16405 (WP_111373035.1, 211 aa), DJ013_RS21755 (WP_111374033.1, 269 aa)
  L-serine + acetyl-CoA = O-acetyl-L-serine + CoA
- CysK, Cysteine synthase (COG0031; EC 2.5.1.47): DJ013_RS21750 (WP_111374032.1, 296 aa)
  O-acetyl-L-serine + hydrogen sulfide = L-cysteine + acetate
Not found in this genome: MET3 (COG2046), CysC (COG0529)
